Cholesterol biosynthesis in Leishmania orientalis

Class: Steroid biosynthesis. Proteins placed by automatic annotation (unreviewed entries).

Member: diphosphomevalonate decarboxylase (EC 4.1.1.33). Genes: LSCM4_07004 (A0A836KMW1)
  (R)-5-diphosphomevalonate + ATP = isopentenyl diphosphate + ADP + CO2 + phosphate [RHEA:23732]
